Pathway: Starch and sucrose metabolism - Triplophysa rosa
KEGG pathway tros00500
Organism: Triplophysa rosa (Eukaryotes > Animals > Fishes > Cypriniformes)
Derived from the reference map by orthology, which does not show that the pathway is active here.
Class: Metabolism > Carbohydrate metabolism

[Glycogen biosynthesis, glucose-1P => glycogen/starch (module M00854, complete in this genome)]
1. D-Glucose 1-phosphate => UDP-glucose. UTP + D-Glucose 1-phosphate <=> Diphosphate + UDP-glucose (R00289, EC 2.7.7.9). Catalysed by UTP--glucose-1-phosphate uridylyltransferase: ugp2a (130553451), ugp2b (130560380).
2. UDP-glucose => Amylose. UDP-glucose + Amylose <=> UDP + Amylose (R00292, EC 2.4.1.11). Catalysed by glycogen synthase: gys2 (130547997), gys1 (130562125); glycogenin: gyg1b (130547458), gyg2 (130552383), gyg1a (130554631).
3. From the substrate of step 1: D-Glucose 1-phosphate => ADP-glucose. Reaction R00948. No gene is listed for this step.
4. ADP-glucose => Amylose. Reaction R02421. No gene is listed for this step.
5. Amylose <=> Starch (R02110, EC 2.4.1.18). Catalysed by 1,4-alpha-glucan branching enzyme: gbe1b (130564660).

[Glycogen degradation, glycogen => glucose-6P (module M00855, complete in this genome)]
1. Starch => D-Glucose 1-phosphate. Starch + Orthophosphate <=> Amylose + D-Glucose 1-phosphate (R02111, EC 2.4.1.1). Catalysed by glycogen phosphorylase: pygl (130559122), pygmb (130559694), pygb (130560056), pygma (130570194); glycogen debranching enzyme: 130546868, agla (130554663).
2. D-Glucose 1-phosphate <=> D-Glucose 6-phosphate (R08639, EC 5.4.2.2). Catalysed by phosphoglucomutase: 130554382, pgm1 (130557325).

[Further reactions]
* D-Glucose => D-Glucose 6-phosphate. ATP + D-Glucose <=> ADP + D-Glucose 6-phosphate (R00299, EC 2.7.1.1, 2.7.1.2). Catalysed by hexokinase: hkdc1 (130558884), hk1 (130558885), hk2 (130568615); glucokinase: gck (130567946).
* D-Glucose 6-phosphate => D-Glucose. D-Glucose 6-phosphate + H2O <=> D-Glucose + Orthophosphate (R00303, EC 3.1.3.9). Catalysed by glucose-6-phosphatase: g6pc1a.2 (130569210), g6pc1a.1 (130569300), g6pc3 (130569557).
* alpha,alpha-Trehalose => D-Glucose. alpha,alpha-Trehalose + H2O <=> 2 D-Glucose (R00010, EC 3.2.1.28). Catalysed by alpha,alpha-trehalase: treh (130562792).
* D-Glucose 6-phosphate <=> D-Fructose 6-phosphate (R00771, EC 5.3.1.9). Catalysed by glucose-6-phosphate isomerase: gpia (130550813), gpib (130563313).
* D-Glucose 1-phosphate => alpha-D-Glucose 1,6-bisphosphate. 3-Phospho-D-glyceroyl phosphate + D-Glucose 1-phosphate <=> 3-Phospho-D-glycerate + alpha-D-Glucose 1,6-bisphosphate (R01660, EC 2.7.1.106). Catalysed by glucose-1,6-bisphosphate synthase: pgm2l1 (130565210).
* Cellobiose => D-Glucose. Cellobiose + H2O <=> 2 D-Glucose (R00306, EC 3.2.1.21). Catalysed by beta-glucosidase: gba3 (130555513).
* Cellodextrin => Cellobiose + D-Glucose. Cellodextrin + (n-2) H2O <=> (n-2) D-Glucose + Cellobiose (R02887, EC 3.2.1.21). Catalysed by beta-glucosidase: gba3.
* Starch => D-Glucose. Starch + H2O <=> D-Glucose + Starch (R01790, EC 3.2.1.3). Catalysed by maltase-glucoamylase: si (130562577).
* Starch <=> Dextrin + Maltose (R02112, EC 3.2.1.1). Catalysed by alpha-amylase: amy2a (130554614).
* Maltose => D-Glucose. Maltose + H2O <=> 2 D-Glucose (R00028, EC 3.2.1.20). Catalysed by maltase-glucoamylase: si; lysosomal alpha-glucosidase: gaa2 (130553631), gaa (130561401); neutral alpha-glucosidase C: ganc (130560048).
* Dextrin => D-Glucose. Dextrin + H2O <=> D-Glucose + Dextrin (R01791, EC 3.2.1.3). Catalysed by maltase-glucoamylase: si.
* Maltodextrin => Maltose. Maltodextrin + H2O <=> Maltose (R11262, EC 3.2.1.1). Catalysed by alpha-amylase: amy2a.
* UDP-glucose => D-Glucose 1-phosphate. UDP-glucose + H2O <=> UMP + D-Glucose 1-phosphate (R00287, EC 3.6.1.9). Catalysed by ectonucleotide pyrophosphatase/phosphodiesterase family member 1/3: enpp1 (130566371), 130567310.
* Sucrose => D-Glucose + D-Fructose. Sucrose + H2O <=> D-Fructose + D-Glucose (R00801, EC 3.2.1.20). Catalysed by maltase-glucoamylase: si; lysosomal alpha-glucosidase: gaa2, gaa; neutral alpha-glucosidase C: ganc.
* D-Fructose => D-Fructose 6-phosphate. ATP + D-Fructose <=> ADP + D-Fructose 6-phosphate (R00760, EC 2.7.1.1). Catalysed by hexokinase: hkdc1, hk1, hk2.
* beta-D-Glucoside => D-Glucose. beta-D-Glucoside + H2O <=> D-Glucose + ROH (R03527, EC 3.2.1.21). Catalysed by beta-glucosidase: gba3.

[Other genes on the map]
* pgm2 (130552486): phosphoglucomutase-2 [K15779; EC 5.4.2.2, 5.4.2.7]

[Modules complete in this genome]
* Glycogen degradation, glycogen => glucose-6P (M00855)
* Glycogen biosynthesis, glucose-1P => glycogen/starch (M00854)
